A KEGG organism pathway
Organism: Methylocystis sp. MJC1 (Prokaryotes > Bacteria > Alphaproteobacteria > Methylocystis)
Derived from the reference map by orthology, which does not show that the pathway is active here.
Only part of this genome's gene assignments is listed here.

Interactions and regulation (reference wiring, genes placed by orthology):
* Key: -> activation, -| inhibition, => induced expression, =| repressed expression, --- binding, -+- dissociation, ..> indirect effect, -/- lost interaction, ... state change.
* D-Mannose is linked to OGR47_16645 [manXa] (relation type not given)
* OGR47_16645 [manXa] is linked to D-Mannose 6-phosphate (relation type not given)
* Nitrogen is linked to ptsN (relation type not given)

Genes:
* OGR47_16645: PTS sugar transporter subunit IIA [K02793; EC 2.7.1.191]
* ptsN (OGR47_00060): nitrogen PTS system EIIA component [K02806; EC 2.7.1.-]
* ptsP (OGR47_17170): (GenBank) phosphoenolpyruvate--protein phosphotransferase [K08484; EC 2.7.3.9]

The pathway described above: Phosphotransferase system (PTS) - Methylocystis sp. MJC1
KEGG pathway memc02060
Class: Environmental Information Processing > Membrane transport
